1-deoxy-D-xylulose 5-phosphate biosynthesis in Mucisphaera calidilacus

Class: Metabolic intermediate biosynthesis. Proteins placed by automatic annotation (unreviewed entries).

Sub-pathway: 1-deoxy-D-xylulose 5-phosphate from D-glyceraldehyde 3-phosphate and pyruvate
Step 1 of 1: 1-deoxy-D-xylulose-5-phosphate synthase (EC 2.2.1.7). Genes: dxs (Pan265_22380, A0A518BZG4)
  D-glyceraldehyde 3-phosphate + pyruvate + H(+) = 1-deoxy-D-xylulose 5-phosphate + CO2 [RHEA:12605]
